CTP biosynthesis via de novo pathway in Treponema ruminis

Class: Pyrimidine metabolism. Proteins placed by automatic annotation (unreviewed entries).

Sub-pathway: UDP from UMP (UMPK route)
Step 1 of 1: UMP kinase (EC 2.7.4.22). Genes: HNP76_001405 (A0A7W8LM27)
  UMP + ATP = UDP + ADP [RHEA:24400]

Sub-pathway: CTP from UDP
Step 2 of 2: CTP synthase (glutamine hydrolyzing) (EC 6.3.4.2). Genes: pyrG (HNP76_000818, A0A7W8G7V1)
  UTP + L-glutamine + ATP + H2O = CTP + L-glutamate + ADP + phosphate + 2 H(+) [RHEA:26426]
  UTP + NH4(+) + ATP = CTP + ADP + phosphate + 2 H(+) [RHEA:16597]
  L-glutamine + H2O = L-glutamate + NH4(+) [RHEA:15889]
